EMBL GEMs Plesiocystis pacifica SIR 1: Pyruvate metabolism
Organism: Plesiocystis pacifica SIR 1
11 reactions and 14 genes.
The model file names no subsystems; reactions are grouped by the subsystem or pathway that their identifiers have in BiGG, VMH, KEGG or MetaCyc, so a group may be only a fragment of its pathway.

1. Acetate kinase (ACKr), EC 2.7.2.15
   Acetate + ATP ⇌ Acetyl phosphate + ADP  (cytosol)
   Genes: WP_006975426.1

2. Acetyl-CoA synthetase (ACS), EC 6.2.1.1
   Acetate + ATP + CoA → Acetyl-CoA + AMP + Diphosphate  (cytosol)
   Genes: WP_006970593.1 or WP_006974018.1

3. Lactate racemase (LacR), EC 5.1.2.1
   L-Lactate ⇌ D-Lactate  (cytosol)
   Genes: WP_006969399.1

4. D-Lactaldehyde NAD+ oxidoreductase (glutathione-formylating) (LALDO)
   Reduced glutathione + D-Lactaldehyde + NAD+ ⇌ H+ + (R)-S-Lactoylglutathione + NADH  (cytosol)
   Genes: WP_006972070.1

5. Sodium transport out via ABC system (NAabcO), EC 3.6.3.15, 3.6.3.7
   ATP [cytosol] + H2O [cytosol] + Sodium [cytosol] → ADP [cytosol] + H+ [cytosol] + Phosphate [cytosol] + Sodium [extracellular space]
   Genes: WP_006969256.1 and WP_086000917.1

6. Oxaloacetate decarboxylase (OAADC), EC 4.1.1.3
   H+ + Oxaloacetate → CO2 + Pyruvate  (cytosol)
   Genes: WP_006974520.1

7. Pyruvate formate lyase (PFL), EC 2.3.1.54
   CoA + Pyruvate → Acetyl-CoA + Formate  (cytosol)
   Genes: WP_053335398.1 and WP_086001527.1

8. Pyruvate flavodoxin oxidoreductase (PFOR), EC 1.2.7.-, 1.2.7.1
   CoA + H+ + Pyruvate + Flavodoxin (oxidized) - obsolete → Acetyl-CoA + CO2 + Flavodoxin (reduced) - obsolete  (cytosol)
   Genes: WP_086000906.1 and WP_086001385.1

9. Pyruvate Oxidase (2) (POX2)
   H+ + H2O + 1.5 O2 + Phosphate + Pyruvate → Acetyl phosphate + CO2 + 2 Hydrogen peroxide  (cytosol)
   Genes: WP_086001081.1

10. Alcohol dehydrogenase  reverse rxn  acetaldehyde   ethanol (ALCD2ir), EC 1.1.1.71
   Acetaldehyde + H+ + NADH → Ethanol + NAD+  (cytosol)
   Genes: WP_006970708.1

11. Alcohol dehydrogenase (ethanol) (ALCD2x), EC 1.1.1.71
   Ethanol + NAD+ ⇌ Acetaldehyde + H+ + NADH  (cytosol)
   Genes: WP_006970708.1 or WP_006972070.1